One subsystem of EMBL GEMs Arthrospira platensis NIES 39, a genome-scale metabolic model of Arthrospira platensis NIES 39: 5 reactions and 1 gene.
The model file names no subsystems; reactions are grouped by the subsystem or pathway that their identifiers have in BiGG, VMH, KEGG or MetaCyc, so a group may be only a fragment of its pathway.

reaction | equation | compartment | EC | gene rule | PMID
3  nucleotidase  3  AMP | H2O + 3'-AMP => Adenosine + Phosphate | cytosol | 3.1.3.6 | WP_006618753.1 | -
3  nucleotidase  3  UMP | H2O + 3'-UMP => Phosphate + Uridine | cytosol | 3.1.3.6 | WP_006618753.1 | -
3  nucleotidase  3  cMP | H2O + 3'-cmp => Cytidine + Phosphate | cytosol | 3.1.3.6 | WP_006618753.1 | -
3  nucleotidase  guanosine 3  phosphate | H2O + 3'-GMP => Guanosine + Phosphate | cytosol | 3.1.3.6 | WP_006618753.1 | -
Deoxycytidine kinase | ATP + Deoxycytidine => ADP + DCMP + H+ | cytosol | 2.7.1.145, 2.7.1.213, 2.7.1.74 | - | -

Subsystem: Nucleotides and nucleic acids